L-tryptophan biosynthesis in Buttiauxella izardii

Class: Amino-acid biosynthesis. Proteins placed by automatic annotation (unreviewed entries).

Sub-pathway: L-tryptophan from chorismate
Step 1 of 5: anthranilate synthase (EC 4.1.3.27). Genes: D6029_00635 (A0A3A5K0S4)
  chorismate + L-glutamine = anthranilate + pyruvate + L-glutamate + H(+) [RHEA:21732]
Step 2 of 5: anthranilate phosphoribosyltransferase (EC 2.4.2.18); anthranilate synthase (EC 4.1.3.27). Genes: trpD (D6029_00630, A0A3A5K6Y3)
  N-(5-phospho-beta-D-ribosyl)anthranilate + diphosphate = 5-phospho-alpha-D-ribose 1-diphosphate + anthranilate [RHEA:11768]
  chorismate + L-glutamine = anthranilate + pyruvate + L-glutamate + H(+) [RHEA:21732]
Step 4 of 5: indole-3-glycerol-phosphate synthase (EC 4.1.1.48); phosphoribosylanthranilate isomerase (EC 5.3.1.24). Genes: trpF (D6029_00625, A0A3A5K0I8)
  1-(2-carboxyphenylamino)-1-deoxy-D-ribulose 5-phosphate + H(+) = (1S,2R)-1-C-(indol-3-yl)glycerol 3-phosphate + CO2 + H2O [RHEA:23476]
  N-(5-phospho-beta-D-ribosyl)anthranilate = 1-(2-carboxyphenylamino)-1-deoxy-D-ribulose 5-phosphate [RHEA:21540]
Step 5 of 5: tryptophan synthase (EC 4.2.1.20). Genes: trpA (D6029_00615, A0A3A5K5I5), trpB (D6029_00620, A0A3A5K765)
  (1S,2R)-1-C-(indol-3-yl)glycerol 3-phosphate + L-serine = D-glyceraldehyde 3-phosphate + L-tryptophan + H2O [RHEA:10532]
